One subsystem of AGORA2 Acinetobacter baumannii LAC 4, a genome-scale metabolic model of Acinetobacter baumannii LAC 4, version 2.01: 9 reactions and 8 genes.

1. Ferrochelatase, Cytosol
   Fe2+ + Protoporphyrin -> 2 proton + Protoheme  (cytosol)
   Genes: RR41_RS17085
   MetaNetX MNXR70157

2. Heme O synthase, EC 2.5.1.-
   Farnesyl diphosphate + Water + Protoheme -> Heme O + Diphosphate  (cytosol)
   Genes: RR41_RS06775
   MetaNetX MNXR83103

3. glutamate-1-semialdehyde aminotransferase, EC 5.4.3.8
   L-Glutamate 1-semialdehyde <-> 5-Amino-4-oxopentanoate  (cytosol)
   Genes: RR41_RS05185
   MetaNetX MNXR2422

4. Porphobilinogen Synthase, EC 4.2.1.24
   2 5-Amino-4-oxopentanoate -> 2 Water + proton + Porphobilinogen  (cytosol)
   Genes: RR41_RS14755
   Rhea 24067; KEGG R00036; MetaNetX MNXR103095

5. Hydroxymethylbilane Synthase, EC 2.5.1.61, 4.3.1.8
   Water + 4 Porphobilinogen -> Hydroxymethylbilane + 4 Ammonium  (cytosol)
   Genes: RR41_RS17665
   Rhea 13188; KEGG R00084; MetaNetX MNXR100658

6. Uroporphyrinogen-Iii Synthase, EC 4.2.1.75
   Hydroxymethylbilane -> Water + Uroporphyrinogen III  (cytosol)
   Genes: RR41_RS17660
   KEGG R03165; MetaNetX MNXR105139

7. Uroporphyrinogen Decarboxylase (Uroporphyrinogen Iii), EC 4.1.1.37
   4 proton + Uroporphyrinogen III -> 4 Carbon dioxide + Coproporphyrinogen III  (cytosol)
   Genes: RR41_RS05545
   KEGG R03197; MetaNetX MNXR105140

8. Coproporphyrinogen Oxidase (O2 Required), EC 1.3.3.3
   Coproporphyrinogen III + 2 proton + O2 -> 2 Carbon dioxide + 2 Water + Protoporphyrinogen IX  (cytosol)
   Genes: RR41_RS02000
   Rhea 18260; KEGG R03220; MetaNetX MNXR96880

9. uroporphyrinogen decarboxylase (uroporphyrinogen I), EC 4.1.1.37
   UroporphyrinogenI + 4 proton -> 4 Carbon dioxide + Coproporphyrinogen I  (cytosol)
   Genes: RR41_RS05545
   MetaNetX MNXR5289

Subsystem: Heme synthesis